Organism: Streptomonospora alba. Proteins placed by automatic annotation (unreviewed entries).

Other members. Genes: prcB (LP52_10515, A0A0C2JBS2), pafA (LP52_10505, A0A0C2JIX2), prcA (LP52_10510, A0A0C2JJ56), pup (LP52_10520, A0A0C2JPW9)

Pathway: proteasomal Pup-dependent pathway (protein degradation) in Streptomonospora alba.
